Protein lipoylation via endogenous pathway in Faecalibacter rhinopitheci

Class: Protein modification. Proteins placed by automatic annotation (unreviewed entries).

Sub-pathway: protein N(6)-(lipoyl)lysine from octanoyl-[acyl-carrier-protein]
Step 1 of 2: lipoyl(octanoyl) transferase (EC 2.3.1.181). Genes: lipB (IM532_07870, A0A8J7FXC2)
  octanoyl-[ACP] + L-lysyl-[protein] = N(6)-octanoyl-L-lysyl-[protein] + holo-[ACP] + H(+) [RHEA:17665]
Step 2 of 2: lipoyl synthase (EC 2.8.1.8). Genes: lipA (IM532_03770, A0A8J7KCS8)
  [[Fe-S] cluster scaffold protein carrying a second [4Fe-4S](2+) cluster] + N(6)-octanoyl-L-lysyl-[protein] + 2 oxidized [2Fe-2S]-[ferredoxin] + 2 S-adenosyl-L-methionine + 4 H(+) = [[Fe-S] cluster scaffold protein] + N(6)-[(R)-dihydrolipoyl]-L-lysyl-[protein] + 4 Fe(3+) + 2 hydrogen sulfide + 2 5'-deoxyadenosine + 2 L-methionine + 2 reduced [2Fe-2S]-[ferredoxin] [RHEA:16585]
